Heme biosynthesis in SAR86 cluster bacterium

Genome GCA_023703515.1 (Gammaproteobacteria); 9 of 14 orthologous groups present.

- GlnS, Glutamyl-tRNA synthetase (COG0008; EC 6.1.1.17): M9B40_03280 (URQ62765.1, 430 aa)
  tRNA(Glu) + L-glutamate + ATP = L-glutamyl-tRNA(Glu) + AMP + diphosphate
- HemA, Glutamyl-tRNA reductase (COG0373; EC 1.2.1.70): M9B40_01400 (URQ63442.1, 393 aa)
  (S)-4-amino-5-oxopentanoate + tRNA(Glu) + NADP(+) = L-glutamyl-tRNA(Glu) + NADPH + H(+)
- HemL, Glutamate-1-semialdehyde aminotransferase (COG0001; EC 5.4.3.8): M9B40_04840 (URQ63051.1, 430 aa)
  (S)-4-amino-5-oxopentanoate = 5-aminolevulinate
- HemB, Delta-aminolevulinic acid dehydratase (porphobilinogen synthase) (COG0113; EC 4.2.1.24): M9B40_00585 (URQ63296.1, 328 aa)
  2 5-aminolevulinate = porphobilinogen + 2 H2O + H(+)
- HemC, Porphobilinogen deaminase (COG0181; EC 2.5.1.61): M9B40_00605 (URQ63300.1, 302 aa)
  4 porphobilinogen + H2O = hydroxymethylbilane + 4 NH4(+)
- HemD, Uroporphyrinogen-III synthase (COG1587; EC 4.2.1.75): M9B40_00600 (URQ63299.1, 216 aa)
  hydroxymethylbilane = uroporphyrinogen III + H2O
- HemE, Uroporphyrinogen-III decarboxylase (COG0407; EC 4.1.1.37): M9B40_04675 (URQ63020.1, 335 aa)
  uroporphyrinogen III + 4 H(+) = coproporphyrinogen III + 4 CO2
- HemF, Coproporphyrinogen III oxidase, oxygen-dependent (COG0408; EC 1.3.3.3): M9B40_00070 (URQ63197.1, 294 aa)
  coproporphyrinogen III + O2 + 2 H(+) = protoporphyrinogen IX + 2 CO2 + 2 H2O
- HemH, Protoheme ferro-lyase (ferrochelatase) (COG0276; EC 4.99.1.1): M9B40_02345 (URQ63622.1, 335 aa)
Not found in this genome: HemN (COG0635), FldA (COG0716), HemY (COG1232), HemJ (COG1981), CysG2 (COG1648)
